MapMan bin: Cytoskeleton organisation > nuclear dynamics > nuclear movement
Species: Brassica rapa
Database: MapMan bin assignment (PLAZA 5.0)
Identifier: 20.4.2
Parent bin: Cytoskeleton organisation > nuclear dynamics
Child terms with annotated genes: Cytoskeleton organisation > nuclear dynamics > nuclear movement > SUN-WIP cytoskeleton-nucleoskeleton-linker complex (6); Cytoskeleton organisation > nuclear dynamics > nuclear movement > myosin-SUN-WIP adaptor (WIT) (3)

Cytoskeleton organisation > nuclear dynamics > nuclear movement > SUN-WIP cytoskeleton-nucleoskeleton-linker complex (6):
- BraA01t01726Z
- BraA01t04061Z
- BraA03t12969Z
- BraA05t22639Z
- BraA10t43447Z
- BraA10t45159Z

Cytoskeleton organisation > nuclear dynamics > nuclear movement > myosin-SUN-WIP adaptor (WIT) (3):
BraA02t06610Z, BraA07t31125Z, BraA10t44693Z
